Pathway: Glycerolipid metabolism - Lysinibacillus irui
KEGG pathway liu00561
Organism: Lysinibacillus irui (Prokaryotes > Bacteria > Bacilli > Lysinibacillus)
Genes are placed on KEGG's reference pathway by orthology. The organism may not use every step.
Only part of this genome's gene assignments is listed here.
Class: Metabolism > Lipid metabolism

Reactions
1-Acyl-sn-glycerol 3-phosphate => Phosphatidate. Phosphatidate + CoA <=> 1-Acyl-sn-glycerol 3-phosphate + Acyl-CoA (R02241, EC 2.3.1.51). Catalysed by 1-acyl-sn-glycerol-3-phosphate acyltransferase: OU989_20495.
Glycerol => sn-Glycerol 3-phosphate. ATP + Glycerol <=> ADP + sn-Glycerol 3-phosphate (R00847, EC 2.7.1.30). Catalysed by glycerol kinase: glpK (OU989_05295).
Acyl phosphate + sn-Glycerol 3-phosphate => 1-Acyl-sn-glycerol 3-phosphate. Acyl phosphate + sn-Glycerol 3-phosphate <=> 1-Acyl-sn-glycerol 3-phosphate + Orthophosphate (R12241, EC 2.3.1.275). Catalysed by acyl phosphate:glycerol-3-phosphate acyltransferase: OU989_01755, plsY (OU989_11585).
1,2-Diacyl-sn-glycerol => Phosphatidate. ATP + 1,2-Diacyl-sn-glycerol <=> ADP + Phosphatidate (R02240, EC 2.7.1.107). Catalysed by diacylglycerol kinase (ATP): OU989_19445.
Diglucosyldiacylglycerol => Glycerophosphoglycoglycerolipid. Phosphatidylglycerol + Diglucosyldiacylglycerol <=> 1,2-Diacyl-sn-glycerol + Glycerophosphoglycoglycerolipid (R05081, EC 2.7.8.20). Catalysed by lipoteichoic acid synthase: OU989_14560, OU989_15945.
alpha-Kojibiosyldiacylglycerol => Glycerophosphoglycoglycerolipid. Phosphatidylglycerol + alpha-Kojibiosyldiacylglycerol <=> 1,2-Diacyl-sn-glycerol + Glycerophosphoglycoglycerolipid (R10849, EC 2.7.8.20). Catalysed by lipoteichoic acid synthase: OU989_14560, OU989_15945.
D-Glyceraldehyde <=> D-Glycerate. D-Glyceraldehyde + NAD+ + H2O <=> D-Glycerate + NADH + H+ (R01752, EC 1.2.1.3). Catalysed by aldehyde dehydrogenase (NAD+): OU989_03480, OU989_07885.
D-Glycerate => 2-Phospho-D-glycerate. D-Glycerate + ATP <=> 2-Phospho-D-glycerate + ADP (R08572, EC 2.7.1.165). Catalysed by glycerate 2-kinase: OU989_18685.
Acyl-[acyl-carrier protein] => Acyl phosphate. Acyl-[acyl-carrier protein] + Orthophosphate <=> Acyl phosphate + Acyl-carrier protein (R12240, EC 2.3.1.274). Catalysed by phosphate acyltransferase: plsX (OU989_04550).
